Organism: Eragrostis curvula
Source: MapMan bin assignment (PLAZA 5.0)

Genes assigned to this bin (2):
- EJB05_18985
- EJB05_18986

MapMan bin: Protein biosynthesis > translation initiation > mRNA loading > eIF4F mRNA unwinding complex > component eIF4E
Identifier: 17.4.2.3.1
Parent bin: Protein biosynthesis > translation initiation > mRNA loading > eIF4F mRNA unwinding complex
